Organism: Thalassospira lohafexi. Proteins placed by automatic annotation (unreviewed entries).

Member: tRNA (guanine(46)-N(7))-methyltransferase (EC 2.1.1.33). Genes: trmB (COO92_08290, A0A2N3L7T5)
  guanosine(46) in tRNA + S-adenosyl-L-methionine = N(7)-methylguanosine(46) in tRNA + S-adenosyl-L-homocysteine [RHEA:42708]

Pathway: N(7)-methylguanine-tRNA biosynthesis (trna modification) in Thalassospira lohafexi.
